quercetin sulfate biosynthesis

Organism: Quercus suber
Source: CorkoakCyc enzyme list, placed on PMN pathways by enzyme name (computationally predicted pathway/genome database)

Identifier: PWY-6199
Synonyms: quercetin sulphate biosynthesis
Pathway class: Flavonol Biosynthesis
Linked pathways: quercetin -> flavonol biosynthesis -> quercetin glycoside biosynthesis (Arabidopsis) -> methylquercetin biosynthesis
Evidence in the reference record: experimental
References: PMID 17095238, 1309801, 1741382, 16666908

Summary (from the reference record of this pathway):
Flavonoids are a class of plant secondary metabolites widely distributed in the plant kingdom. Over 10,000 flavonoids have been described in the literature [PMID 17587669]. They display important functions as attractants for pollinators, protective agents against UV light and various pathogens, antibiotics, and signal molecules involved in symbiosis with Rhizobia. Apart from their biological functions, they are also known for their antioxidant and anticancer and other bioactivities in humans. Flavonoids are usually found as water-soluble glycosides. However, the occurrence of methoxylated, acylated or sulfated derivatives of flavonoids have also been reported in plants. The presence of over 80 different flavonoids sulfates has been reported from various plant species. Enzymatic sulfonation of flavonoids is catalyzed by a family of sulfotransferases (STs) that transfer the sulfonate group of 3'-phosphoadenylyl-sulfate to the hydroxyl group of a flavonoid to produce a sulfate flavonoid ester.

Steps:
1. quercetin + 3'-phosphoadenylyl-sulfate => H+ + adenosine 3',5'-bisphosphate + quercetin 3-sulfate (EC 2.8.2.25; FLAVONOL-3-SULFOTRANSFERASE-RXN)
   enzyme: quercetin 3-sulfotransferase, encoded by LOC112016329, LOC112016331, LOC112017918, LOC112022260, LOC111985909, LOC112035789
2. quercetin 3-sulfate + 3'-phosphoadenylyl-sulfate => adenosine 3',5'-bisphosphate + H+ + quercetin-3,3'-bissulfate (EC 2.8.2.26; 2.8.2.26-RXN)
   no enzyme is linked to this step in the database
3. quercetin-3,3'-bissulfate + 3'-phosphoadenylyl-sulfate => adenosine 3',5'-bisphosphate + quercetin 3,3',7-trissulfate (EC 2.8.2.28; 2.8.2.28-RXN)
   no enzyme is linked to this step in the database
4. quercetin 3,3',7-trissulfate + 3'-phosphoadenylyl-sulfate => adenosine 3',5'-bisphosphate + H+ + quercetin 3, 3', 4', 7-tetrasulfate (RXN-10132)
   no enzyme is linked to this step in the database
5. quercetin 3-sulfate + 3'-phosphoadenylyl-sulfate => adenosine 3',5'-bisphosphate + H+ + quercetin-3,4'-bissulfate (EC 2.8.2.27; 2.8.2.27-RXN)
   enzyme: quercetin 3-sulfate 4'-sulfotransferase, encoded by LOC112025281, LOC112032215
   follows step 1
6. quercetin-3,4'-bissulfate + 3'-phosphoadenylyl-sulfate => adenosine 3',5'-bisphosphate + quercetin 3, 4', 7-trisulfate (RXN-10130)
   no enzyme is linked to this step in the database
7. quercetin 3, 4', 7-trisulfate + 3'-phosphoadenylyl-sulfate => adenosine 3',5'-bisphosphate + H+ + quercetin 3, 3', 4', 7-tetrasulfate (RXN-10131)
   no enzyme is linked to this step in the database
8. S-adenosyl-L-methionine + quercetin => H+ + isorhamnetin + S-adenosyl-L-homocysteine (EC 2.1.1.42; RXN-8262)
   enzyme: quercetin 3'-O-methyltransferase, encoded by LOC112010772, LOC112010777, LOC112010778, LOC112010783
9. isorhamnetin + 3'-phosphoadenylyl-sulfate => adenosine 3',5'-bisphosphate + H+ + isorhamnetin 3-sulfate (RXN-10138)
   no enzyme is linked to this step in the database
10. isorhamnetin 3-sulfate + 3'-phosphoadenylyl-sulfate => H+ + adenosine 3',5'-bisphosphate + isorhamnetin 3, 4'-bisulfate (RXN-10244)
   no enzyme is linked to this step in the database

Genes (12): LOC112016329, LOC112016331, LOC112017918, LOC112022260, LOC111985909, LOC112035789, LOC112025281, LOC112032215, LOC112010772, LOC112010777, LOC112010778, LOC112010783
